Organism: Xiphophorus maculatus. Proteins placed by automatic annotation (unreviewed entries).

Other members. Genes: ENSXMAG00000003583.2 (M3ZN16), ENSXMAG00000016073.2 (M4ANU4), ENSXMAG00000017552.2 (M4ASZ8), ENSXMAG00000021891.1 (A0A3B5PTN3), ENSXMAG00000021264.1 (A0A3B5QDP9), ENSXMAG00000026350.1 (A0A3B5QJY0)

Pathway: protein sumoylation (protein modification) in Xiphophorus maculatus.
